Organism: Eudyptula minor. Proteins placed by automatic annotation (unreviewed entries).

Member: aldose 1-epimerase (EC 5.1.3.3). Genes: GALM (FQV19_0012571, A0A8J4JCW2)
  alpha-D-glucose = beta-D-glucose [RHEA:10264]
  alpha-D-galactose = beta-D-galactose [RHEA:28675]
Member: hexokinase (EC 2.7.1.1); glucokinase (EC 2.7.1.2). Genes: HK1_1 (FQV19_0002088, A0A8J4J0X3), HK2_0 (FQV19_0007531, A0A8J4K418), GCK (FQV19_0016109, A0A8J4KBY0), HK1_0 (FQV19_0002089, A0A8J4N0X8)
  D-glucose + ATP = D-glucose 6-phosphate + ADP + H(+) [RHEA:17825]
  a D-hexose + ATP = a D-hexose 6-phosphate + ADP + H(+) [RHEA:22740]
  D-fructose + ATP = D-fructose 6-phosphate + ADP + H(+) [RHEA:16125]
Member: hexokinase (EC 2.7.1.1); glucokinase (EC 2.7.1.2). Genes: HK2_1 (FQV19_0015842, A0A8J4J7F2)
  D-glucose + ATP = D-glucose 6-phosphate + ADP + H(+) [RHEA:17825]
  a D-hexose + ATP = a D-hexose 6-phosphate + ADP + H(+) [RHEA:22740]
  D-fructose + ATP = D-fructose 6-phosphate + ADP + H(+) [RHEA:16125]
  D-mannose + ATP = D-mannose 6-phosphate + ADP + H(+) [RHEA:11028]

Pathway: hexose metabolism (carbohydrate metabolism) in Eudyptula minor.
